Organism: Mycoplasmoides gallisepticum S6. Proteins placed by automatic annotation (unreviewed entries).

Member: glucose-6-phosphate isomerase (EC 5.3.1.9). Genes: pgi (GCW_03575, A0A0F6CLB9)
  alpha-D-glucose 6-phosphate = beta-D-fructose 6-phosphate [RHEA:11816]
Member: triose-phosphate isomerase (EC 5.3.1.1). Genes: tpiA (GCW_03290, A0A0F6CL68)
  D-glyceraldehyde 3-phosphate = dihydroxyacetone phosphate [RHEA:18585]

Pathway: gluconeogenesis (carbohydrate biosynthesis) in Mycoplasmoides gallisepticum S6.
